One subsystem of EMBL GEMs Wigglesworthia glossinidia endosymbiont of Glossina brevipalpis, a genome-scale metabolic model of Wigglesworthia glossinidia endosymbiont of Glossina brevipalpis: 7 reactions and 2 genes.
The model file names no subsystems; reactions are grouped by the subsystem or pathway that their identifiers have in BiGG, VMH, KEGG or MetaCyc, so a group may be only a fragment of its pathway.

- 2-Oxoglutarate + L-Phenylalanine <=> L-Glutamate + Phenylpyruvate in the cytosol. Phenylalanine transaminase (EC 2.6.1.9), encoded by WP_011069928.1.
- 2-Oxoglutarate + L-Tyrosine <=> 3-(4-Hydroxyphenyl)pyruvate + L-Glutamate in the cytosol. Tyrosine transaminase (EC 2.6.1.1, 2.6.1.5, 2.6.1.57), encoded by WP_011069928.1.
- 3-(4-Hydroxyphenyl)pyruvate + CoA + Ferredoxin (oxidized form 4:2) <=> CO2 + H+ + 4 Hydroxyphenylacetyl CoA C29H42N7O18P3S + Ferredoxin (reduced form 4:2) in the cytosol. Indolepyruvate ferredoxin oxidoreductase (hydroxyphenylpyvurate), no gene assigned.
- CoA + Phenylpyruvate + Ferredoxin (oxidized form 4:2) <=> CO2 + H+ + Phenylacetyl-CoA + Ferredoxin (reduced form 4:2) in the cytosol. Indolepyruvate ferredoxin oxidoreductase (phenylpyvurate), no gene assigned.
- ATP + Shikimate => ADP + H+ + Shikimate 5-phosphate in the cytosol. Shikimate kinase (EC 2.7.1.71), encoded by WP_041943739.1.
- Phosphoenolpyruvate + Shikimate 5-phosphate <=> 5-O-(1-Carboxyvinyl)-3-phosphoshikimate + Phosphate in the cytosol. 3-phosphoshikimate 1-carboxyvinyltransferase (EC 2.5.1.19), no gene assigned.
- 5-O-(1-Carboxyvinyl)-3-phosphoshikimate => Chorismate + Phosphate in the cytosol. Chorismate synthase (EC 4.2.3.5), no gene assigned.

Genes: WP_011069928.1, WP_041943739.1

Subsystem: Tyrosine, Tryptophan, and Phenylalanine Metabolism